Chloroalkane and chloroalkene degradation in Rubneribacter badeniensis
Subsystem of 2070688.3 (emmamglass/ProbioticsAndWomensHealth), a genome-scale metabolic model of Rubneribacter badeniensis. It holds 5 reactions and 6 genes.
The model file names no subsystems; reactions are grouped by the subsystem or pathway that their identifiers have in BiGG, VMH, KEGG or MetaCyc, so a group may be only a fragment of its pathway.
The model names genes by KEGG entries, such as bfr:BF1290. These are probably homologs, not this organism's own genes.

1. acetaldehyde hydro-lyase (rxn03681_c), EC 4.2.1.112
   Ethyne + H2O -> Acetaldehyde  (cytosol)
   Genes: ag:AAQ08379

2. cis-3-Chloro-2-propene-1-ol:NAD+ oxidoreductase (rxn14089_c), EC 1.1.1.1
   cis-3-Chloro-2-propene-1-ol + NAD <-> cis-3-Chloroallyl aldehyde + NADH + H+  (cytosol)
   Genes: bfr:BF1290 or ele:Elen_2478

3. rxn06890 (rxn06890_c), EC 1.2.1.3
   H2O + cis-3-Chloroallyl aldehyde -> cis-3-Chloroacrylic acid + 3 H+  (cytosol)
   Genes: ele:Elen_1838 or eyy:EGYY_06650

4. Reduced Ferredoxin:Acetylene Oxidoreductase (Atp-Hydrolysing) (rxn06926_c), EC 1.18.6.1
   H2O + ATP + H+ + Ethyne + Reducedferredoxin <-> Ethylene + ADP + Phosphate + Oxidizedferredoxin  (cytosol)
   Genes: mmq:MmarC5_1528

5. Chloroacetaldehyde:NAD+ oxidoreductase (rxn03598_c), EC 1.2.1.-, 1.2.1.3
   2-Chloroethanal + H2O + NAD <-> Chloroacetic acid + NADH + 2 H+  (cytosol)
   Genes: ele:Elen_1838 or eyy:EGYY_06650